Glycolysis in Methanospirillum purgamenti

Class: Carbohydrate degradation. Proteins placed by automatic annotation (unreviewed entries).

Sub-pathway: D-glyceraldehyde 3-phosphate and glycerone phosphate from D-glucose
Step 2 of 4: glucose-6-phosphate isomerase (EC 5.3.1.9). Genes: KHC33_03620 (A0A8E7B1Z6)
  alpha-D-glucose 6-phosphate = beta-D-fructose 6-phosphate [RHEA:11816]
Step 3 of 4: diphosphate--fructose-6-phosphate 1-phosphotransferase (EC 2.7.1.90). Genes: pfp (KHC33_07450, A0A8E7B3S7)
  beta-D-fructose 6-phosphate + diphosphate = beta-D-fructose 1,6-bisphosphate + phosphate + H(+) [RHEA:13613]
Step 3 of 4: 6-phosphofructokinase (EC 2.7.1.11). Genes: pfkA (KHC33_11615, A0A8E7AUX3)
  beta-D-fructose 6-phosphate + ATP = beta-D-fructose 1,6-bisphosphate + ADP + H(+) [RHEA:16109]

Sub-pathway: D-glyceraldehyde 3-phosphate from glycerone phosphate
Step 1 of 1: triose-phosphate isomerase (EC 5.3.1.1). Genes: tpiA (KHC33_11810, A0A8E7B449)
  D-glyceraldehyde 3-phosphate = dihydroxyacetone phosphate [RHEA:18585]

Sub-pathway: pyruvate from D-glyceraldehyde 3-phosphate
Step 1 of 5: glyceraldehyde-3-phosphate dehydrogenase (phosphorylating) (EC 1.2.1.12); glyceraldehyde-3-phosphate dehydrogenase (NAD(P)(+)) (phosphorylating) (EC 1.2.1.59). Genes: gap (KHC33_16945, A0A8E7AWJ4)
  D-glyceraldehyde 3-phosphate + phosphate + NAD(+) = (2R)-3-phospho-glyceroyl phosphate + NADH + H(+) [RHEA:10300]
  D-glyceraldehyde 3-phosphate + phosphate + NADP(+) = (2R)-3-phospho-glyceroyl phosphate + NADPH + H(+) [RHEA:10296]
Step 2 of 5: phosphoglycerate kinase (EC 2.7.2.3). Genes: pgk (KHC33_08095, A0A8E7B3E7)
  (2R)-3-phosphoglycerate + ATP = (2R)-3-phospho-glyceroyl phosphate + ADP [RHEA:14801]
Step 3 of 5: phosphoglycerate mutase (2,3-diphosphoglycerate-dependent) (EC 5.4.2.11); phosphoglycerate mutase (2,3-diphosphoglycerate-independent) (EC 5.4.2.12). Genes: KHC33_12335 (A0A8E7AZ69), gpmA (KHC33_16315, A0A8E7EJP8)
  (2R)-2-phosphoglycerate = (2R)-3-phosphoglycerate [RHEA:15901]
Step 4 of 5: phosphopyruvate hydratase (EC 4.2.1.11). Genes: eno (KHC33_11860, A0A8E7B0G3), eno (KHC33_02485, A0A8E7EKE1)
  (2R)-2-phosphoglycerate = phosphoenolpyruvate + H2O [RHEA:10164]
Step 5 of 5: pyruvate kinase (EC 2.7.1.40). Genes: pyk (KHC33_12245, A0A8E7AVL1)
  pyruvate + ATP = phosphoenolpyruvate + ADP + H(+) [RHEA:18157]
